Methane metabolism - Enterobacter pasteurii
KEGG pathway ept00680
Organism: Enterobacter pasteurii (Prokaryotes > Bacteria > Enterobacteria > Enterobacter)
The steps and any description are KEGG's general ones. This genome's genes are matched to them by orthology.
Class: Metabolism > Energy metabolism

Methane is metabolized principally by methanotrophs and methanogens in the global carbon cycle. Methanotrophs consume methane as the only source of carbon, while methanogens produce methane as a metabolic byproduct. Methylotrophs, which are microorganisms that can obtain energy for growth by oxidizing one-carbon compounds, such as methanol and methane, are situated between methanotrophs and methanogens. Methanogens can obtain energy for growth by converting a limited number of substrates to methane under anaerobic conditions. Three types of methanogenic pathways are known: CO2 to methane, methanol to methane, and acetate to methane. Methanogens use 2-mercaptoethanesulfonate (CoM; coenzyme M) as the terminal methyl carrier in methanogenesis and have four enzymes for CoM biosynthesis. Coenzyme B-Coenzyme M heterodisulfide reductase (Hdr), requiring for the final reaction steps of methanogenic pathway, is divided into two types: cytoplasmic HdrABC in most methanogens and membrane-bound HdrED in Methanosarcina species. In methanotrophs and methyltrophs methane is oxidized to form formaldehyde, which is at the diverging point for further oxidation to CO2 for energy source and assimilation for biosynthesis. There are three pathways that convert formaldehyde to C2 or C3 compounds: serine pathway, ribulose monophosphate pathway, and xylulose monophosphate pathway. The first two pathways are found in prokaryotes and the third is found in yeast. As a special case of methylotrophs, various amines can be used as carbon sources in trimethylamine metabolism.

## Serine biosynthesis, glycerate-3P => serine (module M00020, complete in this genome)
Step 1: 3-Phospho-D-glycerate => 3-Phosphonooxypyruvate. 3-Phospho-D-glycerate + NAD+ <=> 3-Phosphonooxypyruvate + NADH + H+ (R01513, EC 1.1.1.95). Catalysed by D-3-phosphoglycerate dehydrogenase / 2-oxoglutarate reductase: HWQ17_14575, serA (HWQ17_17500).
Step 2: 3-Phosphonooxypyruvate => O-Phospho-L-serine. O-Phospho-L-serine + 2-Oxoglutarate <=> 3-Phosphonooxypyruvate + L-Glutamate (R04173, EC 2.6.1.52). Catalysed by phosphoserine aminotransferase: serC (HWQ17_05125).
Step 3: O-Phospho-L-serine => L-Serine. O-Phospho-L-serine + H2O <=> L-Serine + Orthophosphate (R00582, EC 3.1.3.3). Catalysed by phosphoserine phosphatase: serB (HWQ17_09350).

## Formaldehyde assimilation, xylulose monophosphate pathway (module M00344, partly present)
Step 1: Formaldehyde => Glycerone. Reaction R01440. No gene is listed for this step.
Step 2: Glycerone => Glycerone phosphate. Reaction R01011. No gene is listed for this step.
Step 3: Glycerone phosphate <=> D-Fructose 1,6-bisphosphate. D-Fructose 1,6-bisphosphate <=> Glycerone phosphate + D-Glyceraldehyde 3-phosphate (R01068, EC 4.1.2.13). Catalysed by fructose-bisphosphate aldolase, class II: fbaA (HWQ17_17470); fructose-bisphosphate aldolase, class I: fbaB (HWQ17_21070).
Step 4: D-Fructose 1,6-bisphosphate => D-Fructose 6-phosphate. D-Fructose 1,6-bisphosphate + H2O <=> D-Fructose 6-phosphate + Orthophosphate (R00762, EC 3.1.3.11). Catalysed by fructose-1,6-bisphosphatase II: glpX (HWQ17_13890); fructose-1,6-bisphosphatase I: fbp (HWQ17_10125).

## Further reactions
  Glycine => L-Serine. 5,10-Methylenetetrahydrofolate + Glycine + H2O <=> Tetrahydrofolate + L-Serine (R00945, EC 2.1.2.1). Catalysed by glycine hydroxymethyltransferase: HWQ17_19355.
  2-Phospho-D-glycerate <=> Phosphoenolpyruvate. 2-Phospho-D-glycerate <=> Phosphoenolpyruvate + H2O (R00658, EC 4.2.1.11). Catalysed by enolase 1/2/3: eno (HWQ17_18145).
  Phosphoenolpyruvate => Oxaloacetate. Orthophosphate + Oxaloacetate <=> H2O + Phosphoenolpyruvate + CO2 (R00345, EC 4.1.1.31). Catalysed by phosphoenolpyruvate carboxylase: ppc (HWQ17_14025).
  Oxaloacetate => (S)-Malate. (S)-Malate + NAD+ <=> Oxaloacetate + NADH + H+ (R00342, EC 1.1.1.37). Catalysed by malate dehydrogenase: mdh (HWQ17_15830).
  Acetate <=> Acetyl phosphate. ATP + Acetate <=> ADP + Acetyl phosphate (R00315, EC 2.7.2.1). Catalysed by acetate kinase: ackA (HWQ17_20350).
  Acetyl phosphate <=> Acetyl-CoA. Acetyl-CoA + Orthophosphate <=> CoA + Acetyl phosphate (R00230, EC 2.3.1.8). Catalysed by phosphate acetyltransferase: pta (HWQ17_20345).
  Acetate <=> Acetyl-CoA. ATP + Acetate + CoA <=> AMP + Diphosphate + Acetyl-CoA (R00235, EC 6.2.1.1). Catalysed by acetyl-CoA synthetase: acs (HWQ17_11380).
  (2R)-3-Sulfolactate => 3-Sulfopyruvate. (2R)-3-Sulfolactate + NAD+ <=> 3-Sulfopyruvate + NADH + H+ (R07136, EC 1.1.1.37). Catalysed by malate dehydrogenase: mdh.
  D-Fructose 6-phosphate => D-Fructose 1,6-bisphosphate. ATP + D-Fructose 6-phosphate <=> ADP + D-Fructose 1,6-bisphosphate (R00756, EC 2.7.1.11). Catalysed by 6-phosphofructokinase 1: pfkA (HWQ17_13850); 6-phosphofructokinase 2: pfkB (HWQ17_03620).
  L-Serine => 5,10-Methylenetetrahydromethanopterin. L-Serine + 5,6,7,8-Tetrahydromethanopterin <=> 5,10-Methylenetetrahydromethanopterin + Glycine + H2O (R09099, EC 2.1.2.1). Catalysed by glycine hydroxymethyltransferase: HWQ17_19355.
  2-Phospho-D-glycerate <=> 3-Phospho-D-glycerate (R01518, EC 5.4.2.11, 5.4.2.12). Catalysed by 2,3-bisphosphoglycerate-dependent phosphoglycerate mutase: gpmA (HWQ17_06100); 2,3-bisphosphoglycerate-independent phosphoglycerate mutase: gpmM (HWQ17_12335); 2,3-bisphosphoglycerate-dependent phosphoglycerate mutase: gpmB (HWQ17_09300).
  Formate => CO2. Formate + NAD+ <=> H+ + CO2 + NADH (R00519, EC 1.17.1.9). Catalysed by formate dehydrogenase major subunit: fdnG (HWQ17_13710); formate dehydrogenase iron-sulfur subunit: fdxH (HWQ17_13705); formate dehydrogenase subunit gamma: fdoI (HWQ17_13700).
  CO2 => Formate. CO2 + Hydrogen <=> Formate (R12754, EC 1.17.98.5). Catalysed by formate dehydrogenase (hydrogenase) / hydrogen-dependent carbon dioxide reductase: fdhF (HWQ17_11360).
  Pyruvate => Phosphoenolpyruvate. ATP + Pyruvate + H2O <=> AMP + Phosphoenolpyruvate + Orthophosphate (R00199, EC 2.7.9.2). Catalysed by pyruvate, water dikinase: ppsA (HWQ17_03480).
  S-(Hydroxymethyl)glutathione => S-Formylglutathione. S-(Hydroxymethyl)glutathione + NAD+ <=> S-Formylglutathione + NADH + H+ (R06983, EC 1.1.1.284). Catalysed by S-(hydroxymethyl)glutathione dehydrogenase / alcohol dehydrogenase: HWQ17_02080.
  S-Formylglutathione => Formate. S-Formylglutathione + H2O <=> Formate + Glutathione (R00527, EC 3.1.2.12). Catalysed by S-formylglutathione hydrolase: fghA (HWQ17_20805).

## Compounds on the reference map, across all species
CO2; Pyruvate; Acetyl-CoA; Acetate; Oxaloacetate; Glycine; Glyoxylate; Formate; L-Serine; Formaldehyde; Phosphoenolpyruvate; L-Tyrosine; D-Fructose 6-phosphate; Tetrahydrofolate; Glycerone phosphate; D-Glyceraldehyde 3-phosphate; Methanol; 5,10-Methylenetetrahydrofolate; (S)-Malate; Hydroxypyruvate; Glycerone; 3-Phospho-D-glycerate; D-Ribulose 5-phosphate; Methylamine; Acetyl phosphate; D-Xylulose 5-phosphate; CO; D-Glycerate; 2-Oxoadipate; D-Fructose 1,6-bisphosphate; Tyramine; Dimethylamine; Trimethylamine; Sulfoacetaldehyde; 2-Phospho-D-glycerate; Methanofuran; Coenzyme F420; Formylmethanofuran; O-Phospho-L-serine; S-Formylglutathione; N-Methyl-L-glutamate; Reduced coenzyme F420; Trimethylamine N-oxide; 5,6,7,8-Tetrahydromethanopterin; 5-Formyl-5,6,7,8-tetrahydromethanopterin; Methane; 3-Phosphonooxypyruvate; Coenzyme M; 2-(Methylthio)ethanesulfonate; 5,10-Methenyltetrahydromethanopterin; L-Malyl-CoA; 5,10-Methylenetetrahydromethanopterin; 5-Methyl-5,6,7,8-tetrahydromethanopterin; Coenzyme B; 5-Amino-6-(1-D-ribitylamino)uracil; Coenzyme M 7-mercaptoheptanoylthreonine-phosphate heterodisulfide; 3-Sulfopyruvate; D-arabino-Hex-3-ulose 6-phosphate; (2R)-O-Phospho-3-sulfolactate; (2R)-3-Sulfolactate; S-(Hydroxymethyl)glutathione; (R)-(Homo)2-citrate; 2-Oxopimelate; 2-Oxosuberate; 7-Oxoheptanoic acid; 7-Mercaptoheptanoic acid; 7-Mercaptoheptanoylthreonine; (-)-threo-Iso(homo)2-citrate; (R)-(Homo)3-citrate; (-)-threo-Iso(homo)3-citrate; 5-Methyl-H4SPT; Tetrahydrosarcinapterin; Coenzyme F420-3; Coenzyme F420-1; Coenzyme F420-0; 7,8-Didemethyl-8-hydroxy-5-deazariboflavin; (2S)-Lactyl-2-diphospho-5'-guanosine; (2S)-2-Phospholactate; cis-(Homo)2-aconitate; cis-(Homo)3-aconitate; gamma-Glutamyltyramine; (5-Formylfuran-3-yl)methyl phosphate; [5-(Aminomethyl)furan-3-yl]methyl phosphate; [5-(Aminomethyl)furan-3-yl]methyl diphosphate; (4-{4-[2-(gamma-L-Glutamylamino)ethyl]phenoxymethyl}furan-2-yl)methanamine; 5-Amino-5-(4-hydroxybenzyl)-6-(D-ribitylimino)-5,6-dihydrouracil; Dehydro coenzyme F420-0; Enolpyruvoyl-2-diphospho-5'-guanosine

## Modules complete in this genome
  Serine biosynthesis, glycerate-3P => serine (M00020)

## Related pathways
  Glycolysis / Gluconeogenesis; Pentose phosphate pathway; Glycine, serine and threonine metabolism; Lysine biosynthesis; Glyoxylate and dicarboxylate metabolism; Other carbon fixation pathways; Riboflavin metabolism; Folate biosynthesis; Nitrogen metabolism; Sulfur metabolism
